One subsystem of 1823756.4 (emmamglass/ProbioticsAndWomensHealth), a genome-scale metabolic model of Peptidiphaga gingivicola: 15 reactions and 19 genes.
The model file names no subsystems; reactions are grouped by the subsystem or pathway that their identifiers have in BiGG, VMH, KEGG or MetaCyc, so a group may be only a fragment of its pathway.
The model names genes by KEGG entries, such as asg:FB03_02060. These are probably homologs, not this organism's own genes.

1. 6-phosphoglucose dehydrogenase, EC 1.1.1.49
   NADP + beta-D-Glucose 6-phosphate <-> 6-phospho-D-glucono-1-5-lactone + NADPH + H+  (cytosol)
   Genes: asg:FB03_02060

2. ATP:(R)-glycerate 2-phosphotransferase, EC 2.7.1.-, 2.7.1.165, 2.7.1.31
   Glycerate + ATP <-> 2-Phospho-D-glycerate + ADP + H+  (cytosol)
   Genes: paus:NCTC13651_01419 or actt:DDD63_06975

3. Ribokinase, EC 2.7.1.15
   D-Ribose + ATP <-> ribose-5-phosphate + ADP + H+  (cytosol)
   Genes: mbj:KQ51_01759 or tpyo:X956_09165

4. 5-phosphoribose isomerase, EC 5.3.1.6
   ribose-5-phosphate <-> D-Ribulose5-phosphate  (cytosol)
   Genes: aji:C0Z10_09155 or actt:DDD63_08345

5. Erythrose-4-Phosphate Epimerase, EC 5.1.3.1
   D-Ribulose5-phosphate <-> D-Xylulose5-phosphate  (cytosol)
   Genes: actt:DDD63_06095

6. Transketolase, EC 2.2.1.1
   D-Xylulose5-phosphate + alpha-D-Ribose 5-phosphate <-> Glyceraldehyde3-phosphate + Sedoheptulose7-phosphate  (cytosol)
   Genes: apv:Apar_0129 or actt:DDD63_08045

7. Transaldolase, EC 2.2.1.2
   Glyceraldehyde3-phosphate + Sedoheptulose7-phosphate <-> D-Erythrose4-phosphate + D-fructose-6-phosphate  (cytosol)
   Genes: apv:Apar_0332

8. D-Fructose 6-phosphate:D-glyceraldehyde-3-phosphate glycolaldehyde transferase, EC 2.2.1.1
   D-Xylulose5-phosphate + D-Erythrose4-phosphate <-> Glyceraldehyde3-phosphate + 6-O-phosphonato-beta-D-fructofuranose  (cytosol)
   Genes: apv:Apar_0129 or actt:DDD63_08045

9. 2-Dehydro-3-Deoxy-D-Gluconate-6-Phosphate D-Glyceraldehyde-3-Phosphate-Lyase, EC 4.1.2.-, 4.1.2.14
   2-Keto-3-deoxy-6-phosphogluconate <-> Pyruvate + Glyceraldehyde3-phosphate  (cytosol)
   Genes: celh:GXP71_13675

10. 2-Deoxy-D-Ribose-5-Phosphate Acetaldehyde-Lyase (D-Glyceraldehyde-3-Phosphate-Forming), EC 4.1.2.4
   deoxyribose-5-phosphate <-> Acetaldehyde + Glyceraldehyde3-phosphate  (cytosol)
   Genes: actt:DDD63_04505

11. Phosphogluconate Dehydrogenase (Decarboxylating), EC 1.1.1.351, 1.1.1.44
   6-Phospho-D-gluconate + NADP <-> NADPH + CO2 + D-Ribulose5-phosphate  (cytosol)
   Genes: mkr:MKOR_00050 or actt:DDD63_11260

12. 5-phosphoribose pyrophosphorylase, EC 2.7.6.1
   ATP + ribose-5-phosphate <-> AMP + H+ + PRPP  (cytosol)
   Genes: actt:DDD63_02530

13. Deoxyribokinase, EC 2.7.1.15
   deoxyribose-5-phosphate + ADP + H+ <-> Thyminose + ATP  (cytosol)
   Genes: mbj:KQ51_01759 or tpyo:X956_09165

14. Gluconokinase, EC 2.7.1.12
   GLCN + ATP <-> ADP + H+ + 6-Phospho-D-gluconate  (cytosol)
   Genes: cceu:CBR64_05610

15. Phosphoglucomutase, EC 5.4.2.2, 5.4.2.7
   Ribose 1-phosphate <-> alpha-D-Ribose 5-phosphate  (cytosol)
   Genes: stur:STURON_00823 or tbw:NCTC13354_01165

Genes: asg:FB03_02060, actt:DDD63_06095, paus:NCTC13651_01419, actt:DDD63_06975, mkr:MKOR_00050, actt:DDD63_11260, mbj:KQ51_01759, tpyo:X956_09165, apv:Apar_0332, cceu:CBR64_05610, stur:STURON_00823, tbw:NCTC13354_01165, aji:C0Z10_09155, actt:DDD63_08345, actt:DDD63_02530, apv:Apar_0129, actt:DDD63_08045, celh:GXP71_13675, actt:DDD63_04505

Subsystem: Pentose phosphate pathway